Cellular respiration > oxidative phosphorylation > alternative NAD(P)H dehydrogenase activities
Secale cereale, MapMan bin assignment (PLAZA 5.0)

Identifier: 2.4.2
Parent bin: Cellular respiration > oxidative phosphorylation
Child terms with annotated genes: Cellular respiration > oxidative phosphorylation > alternative NAD(P)H dehydrogenase activities > type-II NAD(P)H dehydrogenase activities (6); Cellular respiration > oxidative phosphorylation > alternative NAD(P)H dehydrogenase activities > alternative oxidase (AOx) (8); Cellular respiration > oxidative phosphorylation > alternative NAD(P)H dehydrogenase activities > mitochondrial uncoupling protein (PUMP) (3)

Cellular respiration > oxidative phosphorylation > alternative NAD(P)H dehydrogenase activities > type-II NAD(P)H dehydrogenase activities (6):
GWHGASIY041139, GWHGASIY000028, GWHGASIY007767, GWHGASIY039431, GWHGASIY016196, GWHGASIY021056

Cellular respiration > oxidative phosphorylation > alternative NAD(P)H dehydrogenase activities > alternative oxidase (AOx) (8):
GWHGASIY008241, GWHGASIY009875, GWHGASIY010640, GWHGASIY010641, GWHGASIY010642, GWHGASIY010645, GWHGASIY010659, GWHGASIY032882

Cellular respiration > oxidative phosphorylation > alternative NAD(P)H dehydrogenase activities > mitochondrial uncoupling protein (PUMP) (3):
- GWHGASIY014939
- GWHGASIY019505
- GWHGASIY019507
